Organism: Homo sapiens

Components:
- CHRNB4 (Neuronal acetylcholine receptor subunit beta-4, UniProt P30926)
- TIGD6 (Tigger transposable element-derived protein 6, UniProt Q17RP2)
- C6orf89 (Bombesin receptor-activated protein C6orf89, UniProt Q6UWU4)
- RNF215 (RING finger protein 215, UniProt Q9Y6U7)

hu.MAP: huMAP3_09912.1
Evidence: machine learning method evidence used in automatic assertion (ECO:0008004)

Complex: Predicted complex C6orf89-CHRNB4-RNF215-TIGD6
Complex Portal accession: CPX-15143